Glycogen biosynthesis in Ancylobacter tetraedralis

Class: Glycan biosynthesis. Proteins placed by automatic annotation (unreviewed entries).

Member: glucose-1-phosphate adenylyltransferase (EC 2.7.7.27). Genes: glgC (FHS55_002382, A0A839ZAI7)
  alpha-D-glucose 1-phosphate + ATP + H(+) = ADP-alpha-D-glucose + diphosphate [RHEA:12120]
Member: starch synthase (EC 2.4.1.21). Genes: glgA (FHS55_002383, A0A839ZAL8)
  [(1->4)-alpha-D-glucosyl](n) + ADP-alpha-D-glucose = [(1->4)-alpha-D-glucosyl](n+1) + ADP + H(+) [RHEA:18189]
Other members. Genes: glgB (FHS55_002381, A0A839ZAN5)
